Organism: Ceratophyllum demersum
Source: MapMan bin assignment (PLAZA 5.0)

Genes assigned to this bin (2):
- CDE02G1610
- CDE11G0036

MapMan bin: Vesicle trafficking > Golgi-ER retrograde trafficking > vesicle tethering > COG tethering complex > component COG4
Identifier: 22.2.3.1.4
Parent bin: Vesicle trafficking > Golgi-ER retrograde trafficking > vesicle tethering > COG tethering complex
